Pathway: Biotin metabolism - Telmatherina bonti
KEGG pathway tbt00780
Organism: Telmatherina bonti
Derived from the reference map by orthology, which does not show that the pathway is active here.
Only part of this genome's gene assignments is listed here.
Class: Metabolism > Metabolism of cofactors and vitamins

Reactions
* Malonyl-[acp] methyl ester => 3-Ketoglutaryl-[acp] methyl ester. Malonyl-[acp] methyl ester + Malonyl-[acyl-carrier protein] <=> 3-Ketoglutaryl-[acp] methyl ester + CO2 + Acyl-carrier protein (R10115, EC 2.3.1.179). Catalysed by 3-oxoacyl-[acyl-carrier-protein] synthase II: oxsm (306769615).
* Glutaryl-[acp] methyl ester => 3-Ketopimeloyl-[acp] methyl ester. Glutaryl-[acp] methyl ester + Malonyl-[acyl-carrier protein] <=> 3-Ketopimeloyl-[acp] methyl ester + CO2 + Acyl-carrier protein (R10119, EC 2.3.1.179). Catalysed by 3-oxoacyl-[acyl-carrier-protein] synthase II: oxsm.
